D-ribose degradation in Trinickia symbiotica

Class: Carbohydrate metabolism. Proteins placed by automatic annotation (unreviewed entries).

Sub-pathway: D-ribose 5-phosphate from beta-D-ribopyranose
Step 1 of 2: D-ribose pyranase (EC 5.4.99.62). Genes: rbsD (C0Z20_21295, A0A2N7X0B3)
  beta-D-ribopyranose = beta-D-ribofuranose [RHEA:25432]
Step 2 of 2: ribokinase (EC 2.7.1.15). Genes: rbsK (C0Z20_21300, A0A2N7WZK7), rbsK (C0Z20_12605, A0A2N7X3Y0)
  D-ribose + ATP = D-ribose 5-phosphate + ADP + H(+) [RHEA:13697]
